# Basal transcription factors - Leishmania orientalis
KEGG pathway loi03022
Organism: Leishmania orientalis (Eukaryotes > Protists > Euglenozoa > Kinetoplasts)
Projected from a reference pathway through KEGG orthologs, so not all of it need apply to this organism.
Class: Genetic Information Processing > Transcription

[Genes]
  LSCM4_06518 (92362370): transcription initiation factor TFIID TATA-box-binding protein [K03120]
  LSCM4_05463 (92361337): transcription initiation factor TFIIH subunit 2 [K03142]
  LSCM4_00080 (92356104): transcription initiation factor TFIIH subunit 4 [K03144]
  LSCM4_03081 (92359033): DNA excision repair protein ERCC-3 [K10843; EC 5.6.2.4]
  LSCM4_05523 (92361396): DNA excision repair protein ERCC-2 [K10844; EC 5.6.2.3]
